KBase model GCF_001477655.1: Alanine, aspartate and glutamate metabolism
Organism: Methanobrevibacter millerae
8 reactions and 13 genes.
The model file names no subsystems; reactions are grouped by the subsystem or pathway that their identifiers have in BiGG, VMH, KEGG or MetaCyc, so a group may be only a fragment of its pathway.

1. L-Citrulline:L-aspartate ligase (AMP-forming) (rxn01434_c0), EC 6.3.4.5
   ATP + L-Aspartate + Citrulline <-> PPi + AMP + 2 H+ + L-Argininosuccinate  (cytosol)
   Genes: SM9_RS10370

2. 2-(Nomega-L-arginino)succinate arginine-lyase (fumarate-forming) (rxn00802_c0), EC 4.3.2.1
   L-Argininosuccinate <-> L-Arginine + Fumarate  (cytosol)
   Genes: argH

3. L-aspartate:L-glutamine amido-ligase (AMP-forming) (rxn00416_c0), EC 6.3.5.4
   H2O + ATP + L-Aspartate + L-Glutamine -> PPi + AMP + L-Glutamate + 2 H+ + L-Asparagine  (cytosol)
   Genes: SM9_RS04370

4. L-glutamine:D-fructose-6-phosphate isomerase (deaminating) (rxn00555_c0), EC 2.6.1.16
   L-Glutamine + D-fructose-6-phosphate <-> L-Glutamate + D-Glucosamine phosphate  (cytosol)
   Genes: glmS

5. L-Glutamate:ammonia ligase (ADP-forming) (rxn00187_c0), EC 6.3.1.2
   ATP + NH3 + L-Glutamate -> ADP + Phosphate + L-Glutamine + H+  (cytosol)
   Genes: SM9_RS10150 and glnA and glnA

6. L-Glutamate:NADP+ oxidoreductase (transaminating) (rxn00085_c0), EC 1.4.1.13
   NADP + 2 L-Glutamate <-> NADPH + 2-Oxoglutarate + L-Glutamine + H+  (cytosol)
   Genes: SM9_RS07100 and SM9_RS05710

7. L-Glutamate:NADP+ oxidoreductase (deaminating) (rxn00184_c0), EC 1.4.1.3, 1.4.1.4
   H2O + NADP + L-Glutamate <-> NADPH + NH3 + 2-Oxoglutarate + H+  (cytosol)
   Genes: gdhA

8. L-Aspartate:2-oxoglutarate aminotransferase (rxn00260_c0), EC 2.6.1.1
   2-Oxoglutarate + L-Aspartate <-> L-Glutamate + Oxaloacetate  (cytosol)
   Genes: SM9_RS08355 and SM9_RS06645 and hisC and SM9_RS01795